Organism: Ananas comosus
Source: MapMan bin assignment (PLAZA 5.0)

Genes assigned to this bin (2):
- LOC109721259 (chromatin modification-related protein eaf-1)
- LOC109716022 (uncharacterized LOC109716022)

MapMan bin: RNA biosynthesis > RNA polymerase II-dependent transcription > transcription co-activation > SAGA complex > SPT recruitment module > component SPT20/ADA5
Identifier: 15.3.4.3.3.3
Parent bin: RNA biosynthesis > RNA polymerase II-dependent transcription > transcription co-activation > SAGA complex > SPT recruitment module
